A KEGG organism pathway
Organism: Methanothermobacter wolfeii (Prokaryotes > Archaea > Methanobacteriota > Methanothermobacter)
Derived from the reference map by orthology, which does not show that the pathway is active here.

## Genes
- uvrA (MWSIV6_0827): UvrABC system protein A {ECO:0000255|HAMAP-Rule:MF_00205} [K03701]
- uvrB (MWSIV6_0826): UvrABC system protein B {ECO:0000255|HAMAP-Rule:MF_00204} [K03702]
- uvrC (MWSIV6_0825): UvrABC system protein C {ECO:0000255|HAMAP-Rule:MF_00203} [K03703]
- pcrA1 (MWSIV6_0854): ATP-dependent DNA helicase PcrA [K03657; EC 5.6.2.4]
- pcrA3 (MWSIV6_0882): ATP-dependent DNA helicase PcrA [K03657; EC 5.6.2.4]
- rpa (MWSIV6_1765): Replication factor A [K07466]
- pcn (MWSIV6_1701): DNA polymerase sliding clamp {ECO:0000255|HAMAP-Rule:MF_00317} [K04802]
- dnl1 (MWSIV6_0125): DNA ligase [K10747; EC 6.5.1.1, 6.5.1.6, 6.5.1.7]

This pathway is Nucleotide excision repair - Methanothermobacter wolfeii.
KEGG pathway mwo03420
Class: Genetic Information Processing > Replication and repair
